pseudouridine degradation

Organism: Panicum hallii
Source: PhalliiCyc enzyme list, placed on PMN pathways by enzyme name (computationally predicted pathway/genome database)

Identifier: PWY-6019
Pathway class: Purine Nucleotide Degradation
Evidence in the reference record: computational

Summary (from the reference record of this pathway):
A bewildering number of post-transcriptional modifications are introduced into cellular RNAs by different enzymes [PMID 12581659]. The most abundant post-transcriptional nucleobase modification in cellular RNAs is the isomerization of uridine to pseudouridine, which is carried out by the enzyme pseudouridine synthase in a reaction that does not require any cofactors. In pseudouridine uracil is bound to the to ribose through C5 rather than through N1 as is the case for uridine. The synthase severs the normal glycosidic C-N bond of uridine, flips the uracil moiety along its N3-C6 axis, and forms a glycosidic C-C bond with C5. Pseudouridine is one of few molecules that have a glycosidic C-C bond.

Pseudouridine synthases belong to four different families, which are represented in Escherichia coli by the truA, truB, rluA and rsuA. The only sequence element that is absolutely conserved among the four families of enzymes is a catalytic aspartic acid [PMID 9425056, 11720289, 10428788].

Pseudouridylation is found in organisms from all kingdoms. Mammalian rRNA contains about 100 pseudouridines per ribosome, and tRNAs contain an average of 3 - 4 pseudouridines. While many eukaryotes possess the ability to degrade pseudouridine, mammals appear to have lost this ability, and pseudouridine is excreted in their urine.

Pseudouridine has been shown to serve as a source of uracil for a strain of Escherichia coli that is deficient in pyrimidine synthesis [PMID 4882030]. It was shown that pseudouridine was first phosphorylated by a kinase to pseudouridine 5'-phosphate [PMID 4334133], followed by hydrolysis to D-ribose 5-phosphate and uracil [PMID 4912525]. The genes encoding these two enzymes have been discovered in Escherichia coli UTI89, a uropathogenic strain [PMID 18591240]. The genes were cloned, and the enzymes were purified and characterized, conforming the proposed function.

Similar genes were found in the genomes of many bacteria and almost all eukaryotes [PMID 18591240].

Reaction steps:
1. pseudouridine + ATP => H+ + pseudouridine 5'-phosphate + ADP (EC 2.7.1.83; PSEUDOURIDINE-KINASE-RXN)
   enzyme: pseudouridine kinase, encoded by Pahal.3G312700
2. H2O + pseudouridine 5'-phosphate => D-ribofuranose 5-phosphate + uracil (EC 4.2.1.70; RXN0-5398)
   enzyme: pseudouridine-5'-phosphate glycosidase, encoded by Pahal.1G341500, Pahal.9G473800, Pahal.9G003500

Genes (4): Pahal.3G312700, Pahal.1G341500, Pahal.9G473800, Pahal.9G003500
